A KEGG organism pathway
Organism: Actinoplanes missouriensis (Prokaryotes > Bacteria > Actinomycetota > Actinoplanes)
The steps and any description are KEGG's general ones. This genome's genes are matched to them by orthology.

Reactions
* 5-Fluoromuconolactone => 2-Maleylacetate. 5-Fluoromuconolactone + H2O <=> 2-Maleylacetate + Hydrofluoric acid (R08120, EC 3.1.1.45). Catalysed by carboxymethylenebutenolidase: AMIS_47440.
* 4-Fluoromuconolactone => 2-Maleylacetate. 4-Fluoromuconolactone + H2O <=> 2-Maleylacetate + Hydrofluoric acid (R08121, EC 3.1.1.45). Catalysed by carboxymethylenebutenolidase: AMIS_47440.

Name of this pathway: Fluorobenzoate degradation - Actinoplanes missouriensis
KEGG pathway ams00364
Class: Metabolism > Xenobiotics biodegradation and metabolism
